Organism: Cryptosporangium phraense. Proteins placed by automatic annotation (unreviewed entries).

Sub-pathway: UDP-N-acetyl-alpha-D-glucosamine from N-acetyl-alpha-D-glucosamine 1-phosphate
Step 1 of 1: UDP-N-acetylglucosamine diphosphorylase (EC 2.7.7.23); glucosamine-1-phosphate N-acetyltransferase (EC 2.3.1.157). Genes: glmU (FL583_07170, A0A545AW20)
  N-acetyl-alpha-D-glucosamine 1-phosphate + UTP + H(+) = UDP-N-acetyl-alpha-D-glucosamine + diphosphate [RHEA:13509]
  alpha-D-glucosamine 1-phosphate + acetyl-CoA = N-acetyl-alpha-D-glucosamine 1-phosphate + CoA + H(+) [RHEA:13725]

Pathway: UDP-N-acetyl-alpha-D-glucosamine biosynthesis (nucleotide-sugar biosynthesis) in Cryptosporangium phraense.
